CDP-diacylglycerol biosynthesis in Azotobacter chroococcum NCIMB 8003

Class: Phospholipid metabolism. Proteins placed by automatic annotation (unreviewed entries).

Sub-pathway: CDP-diacylglycerol from sn-glycerol 3-phosphate
Step 3 of 3: phosphatidate cytidylyltransferase (EC 2.7.7.41). Genes: csdA (Achr_11430, A0A0C4WH46)
  a 1,2-diacyl-sn-glycero-3-phosphate + CTP + H(+) = a CDP-1,2-diacyl-sn-glycerol + diphosphate [RHEA:16229]

Not placed at a step:
Other members. Genes: Achr_7260 (A0A0C4WM41)
